Purine nucleoside salvage in Bombus impatiens

Class: Purine metabolism. Proteins placed by automatic annotation (unreviewed entries).

Member: purine-nucleoside phosphorylase (EC 2.4.2.1). Genes: LOC100746815 (A0A6P3USX1)
  guanosine + phosphate = alpha-D-ribose 1-phosphate + guanine [RHEA:13233]
  inosine + phosphate = alpha-D-ribose 1-phosphate + hypoxanthine [RHEA:27646]
  2'-deoxyguanosine + phosphate = 2-deoxy-alpha-D-ribose 1-phosphate + guanine [RHEA:27738]
  2'-deoxyinosine + phosphate = 2-deoxy-alpha-D-ribose 1-phosphate + hypoxanthine [RHEA:27750]
Member: purine-nucleoside phosphorylase (EC 2.4.2.1). Genes: LOC100746815 (A0A6P3DQS6)
  guanosine + phosphate = alpha-D-ribose 1-phosphate + guanine [RHEA:13233]
  inosine + phosphate = alpha-D-ribose 1-phosphate + hypoxanthine [RHEA:27646]
  2'-deoxyinosine + phosphate = 2-deoxy-alpha-D-ribose 1-phosphate + hypoxanthine [RHEA:27750]
  2'-deoxyguanosine + phosphate = 2-deoxy-alpha-D-ribose 1-phosphate + guanine [RHEA:27738]
